Organism: Solitalea longa. Proteins placed by automatic annotation (unreviewed entries).

Sub-pathway: UDP from UMP (UMPK route)
Step 1 of 1: UMP kinase (EC 2.7.4.22). Genes: pyrH (C3K47_14310, A0A2S4ZZ28)
  UMP + ATP = UDP + ADP [RHEA:24400]

Sub-pathway: CTP from UDP
Step 2 of 2: CTP synthase (glutamine hydrolyzing) (EC 6.3.4.2). Genes: pyrG (C3K47_06090, A0A2S5A5F5)
  UTP + L-glutamine + ATP + H2O = CTP + L-glutamate + ADP + phosphate + 2 H(+) [RHEA:26426]
  UTP + NH4(+) + ATP = CTP + ADP + phosphate + 2 H(+) [RHEA:16597]
  L-glutamine + H2O = L-glutamate + NH4(+) [RHEA:15889]

Pathway: CTP biosynthesis via de novo pathway (pyrimidine metabolism) in Solitalea longa.
